hypusine biosynthesis

Organism: Nelumbo nucifera
Source: SacredlotusCyc enzyme list, placed on PMN pathways by enzyme name (computationally predicted pathway/genome database)

Steps:
1. spermidine + NAD+ => (E)-(4-aminobutylidene)(3-aminopropyl)amine + NADH + H+ (RXN-13414)
   enzyme: deoxyhypusine synthase, encoded by LOC104604419
2. (E)-(4-aminobutylidene)(3-aminopropyl)amine + a [deoxyhypusine synthase]-L-lysine => a [deoxyhypusine synthase]-N-(4-aminobutylidene)-lysine + propane-1,3-diamine (RXN-13415)
   enzyme: deoxyhypusine synthase, encoded by LOC104604419
3. a [deoxyhypusine synthase]-N-(4-aminobutylidene)-lysine + an [eIF5A-precursor]-lysine => an [eIF5A-precursor]-N-(4-aminobutylidene)-lysine + a [deoxyhypusine synthase]-L-lysine + H+ (RXN-13416)
   enzyme: deoxyhypusine synthase, encoded by LOC104604419
4. an [eIF5A-precursor]-N-(4-aminobutylidene)-lysine + NADH + H+ => an [eIF5A-precursor]-deoxyhypusine + NAD+ (RXN-13417)
   enzyme: deoxyhypusine synthase, encoded by LOC104604419
5. an [eIF5A-precursor]-deoxyhypusine + dioxygen + a reduced two electron carrier => an [eIF5A]-hypusine + H2O + an oxidized electron carrier (EC 1.14.99.29; DEOXYHYPUSINE-MONOOXYGENASE-RXN)
   enzyme: deoxyhypusine hydroxylase, encoded by LOC104610068, LOC104600830

Genes (3): LOC104604419, LOC104610068, LOC104600830

Identifier: PWY-5905
Pathway class: Modification of Amino Acid Within Proteins
Evidence in the reference record: computational

Summary (from the reference record of this pathway):
The eucaryotic translation initiation factor 5A (elF-5A) present in all eucaryotic cells undergo post translational modification to become activate, which then participates in the initiation of protein synthesis. The elF-5A modification involves the addition of a butylamine residue derived from spermidine to a highly conserved lysine in the elF-5A [PMID 11278418]. This results in the formation of an unusual amino acid called hypusine and yields the activated elF-5A. The biosynthesis of hypusine occurs exclusively in this protein by two enzymatic steps, the first being deoxyhypusine synthase and the second being deoxyhypusine hydroxylase [PMID 10542236]. The biosynthesis of hypusine involves two enzymatic steps, the first of these enzymes have been isolated and characterized from several plants and homologue's for the second have been identified in Arabidopsis and Oryza genome sequence, though their isolation has not been done yet. In tomato, the finding that there is an increase in the abundance of DHS mRNA as well as elf5A mRNA senescing flowers and fruits as well as environmentally stressed leaves indicates that this enzyme plays a role in programmed cell death [PMID 11278418]. The antisense suppression of deoxyhypusine synthase in tomato dealys fruit softening and alters growth and development [PMID 15951486]. The biosynthesis of hypusine is found in eukaryotes and the DHS and DOHH enzymes are highly conserved indicating that the fundamental cellular function of elF5A is maintained in mammalian cell proliferation. The strict substrate specificity for hypusine modification provides a window for drug targeting of the enzymes involved in biosynthesis particularly in aberrant cell proliferation [PMID 17476569].
